Organism: Lawsonibacter faecis. Proteins placed by automatic annotation (unreviewed entries).

Sub-pathway: dUMP from dCTP (dUTP route)
Step 2 of 2: dUTP diphosphatase (EC 3.6.1.23). Genes: dut (H8S62_07020, A0A8J6MCE1)
  dUTP + H2O = dUMP + diphosphate + H(+) [RHEA:10248]

Pathway: dUMP biosynthesis (pyrimidine metabolism) in Lawsonibacter faecis.
